A KEGG organism pathway
Organism: Pseudomonas bubulae (Prokaryotes > Bacteria > other Gammaproteobacteria > Pseudomonas)
The steps and any description are KEGG's general ones. This genome's genes are matched to them by orthology.
Only part of this genome's gene assignments is listed here.

Reaction sequence 1:
1) beta-D-Glucose 6-phosphate => D-Glucono-1,5-lactone 6-phosphate. beta-D-Glucose 6-phosphate + NADP+ <=> D-Glucono-1,5-lactone 6-phosphate + NADPH + H+ (R02736, EC 1.1.1.363, 1.1.1.49). Catalysed by glucose-6-phosphate 1-dehydrogenase: zwf (V6B39_19945), zwf (V6B39_21455). Alternatively: beta-D-Glucose 6-phosphate + NAD+ <=> D-Glucono-1,5-lactone 6-phosphate + NADH + H+ (R10907, EC 1.1.1.363). Catalysed by glucose-6-phosphate 1-dehydrogenase: zwf.
2) D-Glucono-1,5-lactone 6-phosphate => 6-Phospho-D-gluconate. D-Glucono-1,5-lactone 6-phosphate + H2O <=> 6-Phospho-D-gluconate (R02035, EC 3.1.1.31). Catalysed by 6-phosphogluconolactonase: pgl (V6B39_21450).
3) 6-Phospho-D-gluconate => D-Ribulose 5-phosphate. 6-Phospho-D-gluconate + NADP+ <=> D-Ribulose 5-phosphate + CO2 + NADPH + H+ (R01528, EC 1.1.1.44). Catalysed by 6-phosphogluconate dehydrogenase: gnd (V6B39_19950). Alternatively: 6-Phospho-D-gluconate + NAD+ <=> D-Ribulose 5-phosphate + CO2 + NADH + H+ (R10221, EC 1.1.1.343). Catalysed by 6-phosphogluconate dehydrogenase: gnd.
4) D-Ribulose 5-phosphate <=> D-Xylulose 5-phosphate (R01529, EC 5.1.3.1). Catalysed by ribulose-phosphate 3-epimerase: rpe (V6B39_06185).
5) From the product of step 3: D-Ribulose 5-phosphate <=> D-Ribose 5-phosphate. D-Ribose 5-phosphate <=> D-Ribulose 5-phosphate (R01056, EC 5.3.1.6). Catalysed by ribose 5-phosphate isomerase A: rpiA (V6B39_04420).
6) D-Ribose 5-phosphate + D-Xylulose 5-phosphate <=> Sedoheptulose 7-phosphate + D-Glyceraldehyde 3-phosphate. Sedoheptulose 7-phosphate + D-Glyceraldehyde 3-phosphate <=> D-Ribose 5-phosphate + D-Xylulose 5-phosphate (R01641, EC 2.2.1.1). Catalysed by transketolase: tkt (V6B39_05855).
7) Sedoheptulose 7-phosphate + D-Glyceraldehyde 3-phosphate <=> D-Erythrose 4-phosphate + D-Fructose 6-phosphate (R08575, EC 2.2.1.2). Catalysed by transaldolase: tal (V6B39_13145).
8) D-Erythrose 4-phosphate + D-Xylulose 5-phosphate <=> D-Fructose 6-phosphate + D-Glyceraldehyde 3-phosphate. D-Fructose 6-phosphate + D-Glyceraldehyde 3-phosphate <=> D-Erythrose 4-phosphate + D-Xylulose 5-phosphate (R01067, EC 2.2.1.1). Catalysed by transketolase: tkt.
9) D-Fructose 6-phosphate <=> alpha-D-Glucose 6-phosphate. alpha-D-Glucose 6-phosphate <=> D-Fructose 6-phosphate (R13199, EC 5.3.1.9). Catalysed by glucose-6-phosphate isomerase: pgi (V6B39_00165).
10) alpha-D-Glucose 6-phosphate <=> beta-D-Glucose 6-phosphate (R02739, EC 5.3.1.9). Catalysed by glucose-6-phosphate isomerase: pgi.

Further reactions:
- D-Fructose 1,6-bisphosphate <=> D-Glyceraldehyde 3-phosphate. D-Fructose 1,6-bisphosphate <=> Glycerone phosphate + D-Glyceraldehyde 3-phosphate (R01068, EC 4.1.2.13). Catalysed by fructose-bisphosphate aldolase, class II: fba (V6B39_05875).
- 6-Phospho-D-gluconate => 2-Dehydro-3-deoxy-6-phospho-D-gluconate. 6-Phospho-D-gluconate <=> 2-Dehydro-3-deoxy-6-phospho-D-gluconate + H2O (R02036, EC 4.2.1.12). Catalysed by phosphogluconate dehydratase: edd (V6B39_21515).
- 2-Dehydro-3-deoxy-D-gluconate => 2-Dehydro-3-deoxy-6-phospho-D-gluconate. ATP + 2-Dehydro-3-deoxy-D-gluconate <=> ADP + 2-Dehydro-3-deoxy-6-phospho-D-gluconate (R01541, EC 2.7.1.45). Catalysed by 2-dehydro-3-deoxygluconokinase: V6B39_08645.
- alpha-D-Glucose 6-phosphate <=> beta-D-Fructose 6-phosphate (R02740, EC 5.3.1.9). Catalysed by glucose-6-phosphate isomerase: pgi.
- D-Ribose <=> D-Ribose 5-phosphate. ATP + D-Ribose <=> ADP + D-Ribose 5-phosphate (R01051, EC 2.7.1.15). Catalysed by ribokinase: rbsK (V6B39_18500).
- alpha-D-Ribose 1-phosphate <=> D-Ribose 5-phosphate (R01057, EC 5.4.2.2). Catalysed by phosphoglucomutase: pgm (V6B39_16305).
- Deoxyribose <=> 2-Deoxy-D-ribose 5-phosphate. 2-Deoxy-D-ribose 5-phosphate + ADP <=> Deoxyribose + ATP (R02750, EC 2.7.1.15). Catalysed by ribokinase: rbsK.

The pathway described above: Pentose phosphate pathway - Pseudomonas bubulae
KEGG pathway pbub00030
Class: Metabolism > Carbohydrate metabolism

The pentose phosphate pathway is a process of glucose turnover that produces NADPH as reducing equivalents and pentoses as essential parts of nucleotides. There are two different phases in the pathway. One is irreversible oxidative phase in which glucose-6P is converted to ribulose-5P by oxidative decarboxylation, and NADPH is generated. The other is reversible non-oxidative phase in which phosphorylated sugars are interconverted to generate xylulose-5P, ribulose-5P, and ribose-5P. Phosphoribosyl pyrophosphate (PRPP) formed from ribose-5P is an activated compound used in the biosynthesis of histidine and purine/pyrimidine nucleotides. This pathway map also shows the Entner-Doudoroff pathway where 6-P-gluconate is dehydrated and then cleaved into pyruvate and glyceraldehyde-3P.

Modules complete in this genome:
- Pentose phosphate pathway (Pentose phosphate cycle) (M00004)
- Pentose phosphate pathway, oxidative phase, glucose-6P => ribulose-5P (M00006)
- Pentose phosphate pathway, non-oxidative phase, fructose-6P => ribose-5P (M00007)
- Entner-Doudoroff pathway, glucose-6P => glyceraldehyde-3P + pyruvate (M00008)
